XMP biosynthesis via de novo pathway in Halolactibacillus alkaliphilus

Class: Purine metabolism. Proteins placed by automatic annotation (unreviewed entries).

Sub-pathway: XMP from IMP
Step 1 of 1: IMP dehydrogenase (EC 1.1.1.205). Genes: guaB (HAL01_08620, A0A511X0C9)
  IMP + NAD(+) + H2O = XMP + NADH + H(+) [RHEA:11708]
